# Folate transport and metabolism - Sinocyclocheilus rhinocerous
KEGG pathway srx04981
Organism: Sinocyclocheilus rhinocerous (Eukaryotes > Animals > Fishes > Cypriniformes)
Genes are placed on KEGG's reference pathway by orthology. The organism may not use every step.
Class: Organismal Systems > Digestive system

[Genes]
  107740349: dihydrofolate reductase-like [K00287; EC 1.5.1.3]
  107744483: dihydrofolate reductase-like isoform X1 [K00287; EC 1.5.1.3]
  dhfr (107752510): dihydrofolate reductase [K00287; EC 1.5.1.3]
  107711662: C-1-tetrahydrofolate synthase, cytoplasmic-like [K00288; EC 1.5.1.5, 3.5.4.9, 6.3.4.3]
  107719198: LOW QUALITY PROTEIN: C-1-tetrahydrofolate synthase, cytoplasmic-like [K00288; EC 1.5.1.5, 3.5.4.9, 6.3.4.3]
  107721369: C-1-tetrahydrofolate synthase, cytoplasmic-like isoform X1 [K00288; EC 1.5.1.5, 3.5.4.9, 6.3.4.3]
  107728958: C-1-tetrahydrofolate synthase, cytoplasmic-like [K00288; EC 1.5.1.5, 3.5.4.9, 6.3.4.3]
  107717756: betaine--homocysteine S-methyltransferase 1-like [K00544; EC 2.1.1.5]
  bhmt (107724714): betaine--homocysteine S-methyltransferase 1 [K00544; EC 2.1.1.5]
  107731828: homocysteine S-methyltransferase YbgG-like [K00547; EC 2.1.1.10]
  107732016: homocysteine S-methyltransferase YbgG-like isoform X1 [K00547; EC 2.1.1.10]
  mtr (107715376): methionine synthase [K00548; EC 2.1.1.13]
  107720052: serine hydroxymethyltransferase, cytosolic-like [K00600; EC 2.1.2.1]
  shmt2 (107734591): LOW QUALITY PROTEIN: serine hydroxymethyltransferase, mitochondrial [K00600; EC 2.1.2.1]
  shmt1 (107737723): serine hydroxymethyltransferase, cytosolic-like [K00600; EC 2.1.2.1]
  shmt2 (107758195): serine hydroxymethyltransferase, mitochondrial-like isoform X1 [K00600; EC 2.1.2.1]
  107720889: folylpolyglutamate synthase, mitochondrial-like [K01930; EC 6.3.2.17]
  107752942: folylpolyglutamate synthase, mitochondrial-like [K01930; EC 6.3.2.17]
  107709489: 5-formyltetrahydrofolate cyclo-ligase-like [K01934; EC 6.3.3.2]
  107742326: LOW QUALITY PROTEIN: 5-formyltetrahydrofolate cyclo-ligase-like [K01934; EC 6.3.3.2]
  107705577: multidrug resistance-associated protein 1-like [K05665; EC 7.6.2.3]
  107720004: multidrug resistance-associated protein 1-like isoform X1 [K05665; EC 7.6.2.3]
  107720005: multidrug resistance-associated protein 1-like [K05665; EC 7.6.2.3]
  107721490: multidrug resistance-associated protein 1-like isoform X1 [K05665; EC 7.6.2.3]
  107721491: multidrug resistance-associated protein 1-like [K05665; EC 7.6.2.3]
  107740582: multidrug resistance-associated protein 1-like [K05665; EC 7.6.2.3]
  abcc2 (107758572): canalicular multispecific organic anion transporter 1-like [K05666]
  abcc3 (107719728): canalicular multispecific organic anion transporter 2 isoform X1 [K05667]
  107742588: canalicular multispecific organic anion transporter 2-like isoform X1 [K05667]
  107716370: multidrug resistance-associated protein 5-like [K05668]
  107717600: multidrug resistance-associated protein 5-like [K05668]
  107756674: LOW QUALITY PROTEIN: multidrug resistance-associated protein 5-like [K05668]
  abcc5 (107758063): LOW QUALITY PROTEIN: multidrug resistance-associated protein 5 [K05668]
  107706621: multidrug resistance-associated protein 4-like [K05673]
  abcc4 (107713082): multidrug resistance-associated protein 4-like [K05673]
  107706897: ATP-binding cassette sub-family G member 2-like [K05681]
  107724262: ATP-binding cassette sub-family G member 2-like [K05681]
  abcg2b (107725367): ATP-binding cassette sub-family G member 2-like [K05681]
  107729352: ATP-binding cassette sub-family G member 2-like [K05681]
  107741126: ATP-binding cassette sub-family G member 2-like [K05681]
  107747918: LOW QUALITY PROTEIN: ATP-binding cassette sub-family G member 2-like [K05681]
  107754757: ATP-binding cassette sub-family G member 2-like isoform X1 [K05681]
  107733489: solute carrier family 22 member 6 [K08203]
  folr (107710498): folate receptor alpha-like [K13649]
  rtbdn (107741352): riboflavin-binding protein-like [K13649]
  slco2b1 (107718063): solute carrier organic anion transporter family member 2B1-like [K14352]
  107723707: solute carrier organic anion transporter family member 2B1-like [K14352]
  107709583: folate transporter 1-like isoform X1 [K14609]
  107719293: folate transporter 1-like isoform X1 [K14609]
  107730200: proton-coupled folate transporter-like [K14613]
  slc46a1 (107743641): proton-coupled folate transporter [K14613]
  107757459: proton-coupled folate transporter-like [K14613]
  mthfr (107710792): methylenetetrahydrofolate reductase [K25004; EC 1.5.1.53]
  107748978: methylenetetrahydrofolate reductase-like [K25004; EC 1.5.1.53]
